Retinol metabolism in Neogale vison

Class: Cofactor metabolism. Proteins placed by automatic annotation (unreviewed entries).

Member: NADP-retinol dehydrogenase (EC 1.1.1.300). Genes: RDH10 (U6DTF0)
  all-trans-retinol + NADP(+) = all-trans-retinal + NADPH + H(+) [RHEA:25033]
Member: hydroperoxy icosatetraenoate dehydratase (EC 4.2.1.152). Genes: LOC122893452 (A0A8C7B033)
  all-trans-retinol + reduced [NADPH--hemoprotein reductase] + O2 = all-trans-retinal + oxidized [NADPH--hemoprotein reductase] + 2 H2O + H(+) [RHEA:42092]
  estrone + reduced [NADPH--hemoprotein reductase] + O2 = 2-hydroxyestrone + oxidized [NADPH--hemoprotein reductase] + H2O + H(+) [RHEA:47208]
  17beta-estradiol + reduced [NADPH--hemoprotein reductase] + O2 = 2-hydroxy-17beta-estradiol + oxidized [NADPH--hemoprotein reductase] + H2O + H(+) [RHEA:47212]
  estrone + reduced [NADPH--hemoprotein reductase] + O2 = 4-hydroxyestrone + oxidized [NADPH--hemoprotein reductase] + H2O + H(+) [RHEA:47292]
  (4Z,7Z,10Z,13Z,16Z,19Z)-docosahexaenoate + reduced [NADPH--hemoprotein reductase] + O2 = (19R,20S)-epoxy-(4Z,7Z,10Z,13Z,16Z)-docosapentaenoate + oxidized [NADPH--hemoprotein reductase] + H2O + H(+) [RHEA:52120]
  17beta-estradiol + reduced [NADPH--hemoprotein reductase] + O2 = 4-hydroxy-17beta-estradiol + oxidized [NADPH--hemoprotein reductase] + H2O + H(+) [RHEA:47280]
  (5Z,8Z,11Z,14Z)-eicosatetraenoate + reduced [NADPH--hemoprotein reductase] + O2 = (14R,15S)-epoxy-(5Z,8Z,11Z)-eicosatrienoate + oxidized [NADPH--hemoprotein reductase] + H2O + H(+) [RHEA:49860]
  all-trans-retinal + reduced [NADPH--hemoprotein reductase] + O2 = all-trans-retinoate + oxidized [NADPH--hemoprotein reductase] + H2O + 2 H(+) [RHEA:42088]
  (5S)-hydroperoxy-(6E,8Z,11Z,14Z)-eicosatetraenoate = 5-oxo-(6E,8Z,11Z,14Z)-eicosatetraenoate + H2O [RHEA:48632]
  (15S)-hydroperoxy-(5Z,8Z,11Z,13E)-eicosatetraenoate = 15-oxo-(5Z,8Z,11Z,13E)-eicosatetraenoate + H2O [RHEA:48636]
  (12S)-hydroperoxy-(5Z,8Z,10E,14Z)-eicosatetraenoate = 12-oxo-(5Z,8Z,10E,14Z)-eicosatetraenoate + H2O [RHEA:37947]
  (13S)-hydroperoxy-(9Z,11E)-octadecadienoate = 13-oxo-(9Z,11E)-octadecadienoate + H2O [RHEA:48716]
  (5Z,8Z,11Z,14Z,17Z)-eicosapentaenoate + reduced [NADPH--hemoprotein reductase] + O2 = (17R,18S)-epoxy-(5Z,8Z,11Z,14Z)-eicosatetraenoate + oxidized [NADPH--hemoprotein reductase] + H2O + H(+) [RHEA:39779]
  (5Z,8Z,11Z,14Z)-eicosatetraenoate + reduced [NADPH--hemoprotein reductase] + O2 = 19-hydroxy-(5Z,8Z,11Z,14Z)-eicosatetraenoate + oxidized [NADPH--hemoprotein reductase] + H2O + H(+) [RHEA:39759]
Member: hydroperoxy icosatetraenoate dehydratase (EC 4.2.1.152). Genes: LOC122893452 (A0A8C7B022)
  all-trans-retinol + reduced [NADPH--hemoprotein reductase] + O2 = all-trans-retinal + oxidized [NADPH--hemoprotein reductase] + 2 H2O + H(+) [RHEA:42092]
  estrone + reduced [NADPH--hemoprotein reductase] + O2 = 2-hydroxyestrone + oxidized [NADPH--hemoprotein reductase] + H2O + H(+) [RHEA:47208]
  estrone + reduced [NADPH--hemoprotein reductase] + O2 = 4-hydroxyestrone + oxidized [NADPH--hemoprotein reductase] + H2O + H(+) [RHEA:47292]
  17beta-estradiol + reduced [NADPH--hemoprotein reductase] + O2 = 2-hydroxy-17beta-estradiol + oxidized [NADPH--hemoprotein reductase] + H2O + H(+) [RHEA:47212]
  (5Z,8Z,11Z,14Z)-eicosatetraenoate + reduced [NADPH--hemoprotein reductase] + O2 = (14R,15S)-epoxy-(5Z,8Z,11Z)-eicosatrienoate + oxidized [NADPH--hemoprotein reductase] + H2O + H(+) [RHEA:49860]
  (4Z,7Z,10Z,13Z,16Z,19Z)-docosahexaenoate + reduced [NADPH--hemoprotein reductase] + O2 = (19R,20S)-epoxy-(4Z,7Z,10Z,13Z,16Z)-docosapentaenoate + oxidized [NADPH--hemoprotein reductase] + H2O + H(+) [RHEA:52120]
  17beta-estradiol + reduced [NADPH--hemoprotein reductase] + O2 = 4-hydroxy-17beta-estradiol + oxidized [NADPH--hemoprotein reductase] + H2O + H(+) [RHEA:47280]
  all-trans-retinal + reduced [NADPH--hemoprotein reductase] + O2 = all-trans-retinoate + oxidized [NADPH--hemoprotein reductase] + H2O + 2 H(+) [RHEA:42088]
  (5S)-hydroperoxy-(6E,8Z,11Z,14Z)-eicosatetraenoate = 5-oxo-(6E,8Z,11Z,14Z)-eicosatetraenoate + H2O [RHEA:48632]
  (13S)-hydroperoxy-(9Z,11E)-octadecadienoate = 13-oxo-(9Z,11E)-octadecadienoate + H2O [RHEA:48716]
  (12S)-hydroperoxy-(5Z,8Z,10E,14Z)-eicosatetraenoate = 12-oxo-(5Z,8Z,10E,14Z)-eicosatetraenoate + H2O [RHEA:37947]
  (15S)-hydroperoxy-(5Z,8Z,11Z,13E)-eicosatetraenoate = 15-oxo-(5Z,8Z,11Z,13E)-eicosatetraenoate + H2O [RHEA:48636]
  (5Z,8Z,11Z,14Z,17Z)-eicosapentaenoate + reduced [NADPH--hemoprotein reductase] + O2 = (17R,18S)-epoxy-(5Z,8Z,11Z,14Z)-eicosatetraenoate + oxidized [NADPH--hemoprotein reductase] + H2O + H(+) [RHEA:39779]
  (5Z,8Z,11Z,14Z)-eicosatetraenoate + reduced [NADPH--hemoprotein reductase] + O2 = 19-hydroxy-(5Z,8Z,11Z,14Z)-eicosatetraenoate + oxidized [NADPH--hemoprotein reductase] + H2O + H(+) [RHEA:39759]
Member: hydroperoxy icosatetraenoate dehydratase (EC 4.2.1.152). Genes: LOC122893016 (A0A8C7EQS5)
  all-trans-retinol + reduced [NADPH--hemoprotein reductase] + O2 = all-trans-retinal + oxidized [NADPH--hemoprotein reductase] + 2 H2O + H(+) [RHEA:42092]
  estrone + reduced [NADPH--hemoprotein reductase] + O2 = 2-hydroxyestrone + oxidized [NADPH--hemoprotein reductase] + H2O + H(+) [RHEA:47208]
  estrone + reduced [NADPH--hemoprotein reductase] + O2 = 4-hydroxyestrone + oxidized [NADPH--hemoprotein reductase] + H2O + H(+) [RHEA:47292]
  17beta-estradiol + reduced [NADPH--hemoprotein reductase] + O2 = 2-hydroxy-17beta-estradiol + oxidized [NADPH--hemoprotein reductase] + H2O + H(+) [RHEA:47212]
  (4Z,7Z,10Z,13Z,16Z,19Z)-docosahexaenoate + reduced [NADPH--hemoprotein reductase] + O2 = (19R,20S)-epoxy-(4Z,7Z,10Z,13Z,16Z)-docosapentaenoate + oxidized [NADPH--hemoprotein reductase] + H2O + H(+) [RHEA:52120]
  17beta-estradiol + reduced [NADPH--hemoprotein reductase] + O2 = 4-hydroxy-17beta-estradiol + oxidized [NADPH--hemoprotein reductase] + H2O + H(+) [RHEA:47280]
  (5Z,8Z,11Z,14Z)-eicosatetraenoate + reduced [NADPH--hemoprotein reductase] + O2 = (14R,15S)-epoxy-(5Z,8Z,11Z)-eicosatrienoate + oxidized [NADPH--hemoprotein reductase] + H2O + H(+) [RHEA:49860]
  all-trans-retinal + reduced [NADPH--hemoprotein reductase] + O2 = all-trans-retinoate + oxidized [NADPH--hemoprotein reductase] + H2O + 2 H(+) [RHEA:42088]
  (15S)-hydroperoxy-(5Z,8Z,11Z,13E)-eicosatetraenoate = 15-oxo-(5Z,8Z,11Z,13E)-eicosatetraenoate + H2O [RHEA:48636]
  (12S)-hydroperoxy-(5Z,8Z,10E,14Z)-eicosatetraenoate = 12-oxo-(5Z,8Z,10E,14Z)-eicosatetraenoate + H2O [RHEA:37947]
  (13S)-hydroperoxy-(9Z,11E)-octadecadienoate = 13-oxo-(9Z,11E)-octadecadienoate + H2O [RHEA:48716]
  (5S)-hydroperoxy-(6E,8Z,11Z,14Z)-eicosatetraenoate = 5-oxo-(6E,8Z,11Z,14Z)-eicosatetraenoate + H2O [RHEA:48632]
  (5Z,8Z,11Z,14Z,17Z)-eicosapentaenoate + reduced [NADPH--hemoprotein reductase] + O2 = (17R,18S)-epoxy-(5Z,8Z,11Z,14Z)-eicosatetraenoate + oxidized [NADPH--hemoprotein reductase] + H2O + H(+) [RHEA:39779]
  (5Z,8Z,11Z,14Z)-eicosatetraenoate + reduced [NADPH--hemoprotein reductase] + O2 = 19-hydroxy-(5Z,8Z,11Z,14Z)-eicosatetraenoate + oxidized [NADPH--hemoprotein reductase] + H2O + H(+) [RHEA:39759]
Member: hydroperoxy icosatetraenoate dehydratase (EC 4.2.1.152). Genes: CP1A1 (U6CTI8)
  all-trans-retinol + reduced [NADPH--hemoprotein reductase] + O2 = all-trans-retinal + oxidized [NADPH--hemoprotein reductase] + 2 H2O + H(+) [RHEA:42092]
  17beta-estradiol + reduced [NADPH--hemoprotein reductase] + O2 = 2-hydroxy-17beta-estradiol + oxidized [NADPH--hemoprotein reductase] + H2O + H(+) [RHEA:47212]
  estrone + reduced [NADPH--hemoprotein reductase] + O2 = 2-hydroxyestrone + oxidized [NADPH--hemoprotein reductase] + H2O + H(+) [RHEA:47208]
  estrone + reduced [NADPH--hemoprotein reductase] + O2 = 4-hydroxyestrone + oxidized [NADPH--hemoprotein reductase] + H2O + H(+) [RHEA:47292]
  (5Z,8Z,11Z,14Z)-eicosatetraenoate + reduced [NADPH--hemoprotein reductase] + O2 = (14R,15S)-epoxy-(5Z,8Z,11Z)-eicosatrienoate + oxidized [NADPH--hemoprotein reductase] + H2O + H(+) [RHEA:49860]
  17beta-estradiol + reduced [NADPH--hemoprotein reductase] + O2 = 4-hydroxy-17beta-estradiol + oxidized [NADPH--hemoprotein reductase] + H2O + H(+) [RHEA:47280]
  (4Z,7Z,10Z,13Z,16Z,19Z)-docosahexaenoate + reduced [NADPH--hemoprotein reductase] + O2 = (19R,20S)-epoxy-(4Z,7Z,10Z,13Z,16Z)-docosapentaenoate + oxidized [NADPH--hemoprotein reductase] + H2O + H(+) [RHEA:52120]
  all-trans-retinal + reduced [NADPH--hemoprotein reductase] + O2 = all-trans-retinoate + oxidized [NADPH--hemoprotein reductase] + H2O + 2 H(+) [RHEA:42088]
  (5S)-hydroperoxy-(6E,8Z,11Z,14Z)-eicosatetraenoate = 5-oxo-(6E,8Z,11Z,14Z)-eicosatetraenoate + H2O [RHEA:48632]
  (12S)-hydroperoxy-(5Z,8Z,10E,14Z)-eicosatetraenoate = 12-oxo-(5Z,8Z,10E,14Z)-eicosatetraenoate + H2O [RHEA:37947]
  (15S)-hydroperoxy-(5Z,8Z,11Z,13E)-eicosatetraenoate = 15-oxo-(5Z,8Z,11Z,13E)-eicosatetraenoate + H2O [RHEA:48636]
  (13S)-hydroperoxy-(9Z,11E)-octadecadienoate = 13-oxo-(9Z,11E)-octadecadienoate + H2O [RHEA:48716]
  (5Z,8Z,11Z,14Z,17Z)-eicosapentaenoate + reduced [NADPH--hemoprotein reductase] + O2 = (17R,18S)-epoxy-(5Z,8Z,11Z,14Z)-eicosatetraenoate + oxidized [NADPH--hemoprotein reductase] + H2O + H(+) [RHEA:39779]
  (5Z,8Z,11Z,14Z)-eicosatetraenoate + reduced [NADPH--hemoprotein reductase] + O2 = 19-hydroxy-(5Z,8Z,11Z,14Z)-eicosatetraenoate + oxidized [NADPH--hemoprotein reductase] + H2O + H(+) [RHEA:39759]
Member: hydroperoxy icosatetraenoate dehydratase (EC 4.2.1.152). Genes: CYP1A2 (A7UDB6)
  all-trans-retinol + reduced [NADPH--hemoprotein reductase] + O2 = all-trans-retinal + oxidized [NADPH--hemoprotein reductase] + 2 H2O + H(+) [RHEA:42092]
  17beta-estradiol + reduced [NADPH--hemoprotein reductase] + O2 = 2-hydroxy-17beta-estradiol + oxidized [NADPH--hemoprotein reductase] + H2O + H(+) [RHEA:47212]
  estrone + reduced [NADPH--hemoprotein reductase] + O2 = 4-hydroxyestrone + oxidized [NADPH--hemoprotein reductase] + H2O + H(+) [RHEA:47292]
  estrone + reduced [NADPH--hemoprotein reductase] + O2 = 2-hydroxyestrone + oxidized [NADPH--hemoprotein reductase] + H2O + H(+) [RHEA:47208]
  (5Z,8Z,11Z,14Z)-eicosatetraenoate + reduced [NADPH--hemoprotein reductase] + O2 = (14R,15S)-epoxy-(5Z,8Z,11Z)-eicosatrienoate + oxidized [NADPH--hemoprotein reductase] + H2O + H(+) [RHEA:49860]
  17beta-estradiol + reduced [NADPH--hemoprotein reductase] + O2 = 4-hydroxy-17beta-estradiol + oxidized [NADPH--hemoprotein reductase] + H2O + H(+) [RHEA:47280]
  (4Z,7Z,10Z,13Z,16Z,19Z)-docosahexaenoate + reduced [NADPH--hemoprotein reductase] + O2 = (19R,20S)-epoxy-(4Z,7Z,10Z,13Z,16Z)-docosapentaenoate + oxidized [NADPH--hemoprotein reductase] + H2O + H(+) [RHEA:52120]
  all-trans-retinal + reduced [NADPH--hemoprotein reductase] + O2 = all-trans-retinoate + oxidized [NADPH--hemoprotein reductase] + H2O + 2 H(+) [RHEA:42088]
  (13S)-hydroperoxy-(9Z,11E)-octadecadienoate = 13-oxo-(9Z,11E)-octadecadienoate + H2O [RHEA:48716]
  (12S)-hydroperoxy-(5Z,8Z,10E,14Z)-eicosatetraenoate = 12-oxo-(5Z,8Z,10E,14Z)-eicosatetraenoate + H2O [RHEA:37947]
  (15S)-hydroperoxy-(5Z,8Z,11Z,13E)-eicosatetraenoate = 15-oxo-(5Z,8Z,11Z,13E)-eicosatetraenoate + H2O [RHEA:48636]
  (5S)-hydroperoxy-(6E,8Z,11Z,14Z)-eicosatetraenoate = 5-oxo-(6E,8Z,11Z,14Z)-eicosatetraenoate + H2O [RHEA:48632]
  (5Z,8Z,11Z,14Z,17Z)-eicosapentaenoate + reduced [NADPH--hemoprotein reductase] + O2 = (17R,18S)-epoxy-(5Z,8Z,11Z,14Z)-eicosatetraenoate + oxidized [NADPH--hemoprotein reductase] + H2O + H(+) [RHEA:39779]
  (5Z,8Z,11Z,14Z)-eicosatetraenoate + reduced [NADPH--hemoprotein reductase] + O2 = 19-hydroxy-(5Z,8Z,11Z,14Z)-eicosatetraenoate + oxidized [NADPH--hemoprotein reductase] + H2O + H(+) [RHEA:39759]
Member: hydroperoxy icosatetraenoate dehydratase (EC 4.2.1.152). Genes: CYP1A1 (A7UDB5)
  all-trans-retinol + reduced [NADPH--hemoprotein reductase] + O2 = all-trans-retinal + oxidized [NADPH--hemoprotein reductase] + 2 H2O + H(+) [RHEA:42092]
  estrone + reduced [NADPH--hemoprotein reductase] + O2 = 4-hydroxyestrone + oxidized [NADPH--hemoprotein reductase] + H2O + H(+) [RHEA:47292]
  17beta-estradiol + reduced [NADPH--hemoprotein reductase] + O2 = 2-hydroxy-17beta-estradiol + oxidized [NADPH--hemoprotein reductase] + H2O + H(+) [RHEA:47212]
  estrone + reduced [NADPH--hemoprotein reductase] + O2 = 2-hydroxyestrone + oxidized [NADPH--hemoprotein reductase] + H2O + H(+) [RHEA:47208]
  (5Z,8Z,11Z,14Z)-eicosatetraenoate + reduced [NADPH--hemoprotein reductase] + O2 = (14R,15S)-epoxy-(5Z,8Z,11Z)-eicosatrienoate + oxidized [NADPH--hemoprotein reductase] + H2O + H(+) [RHEA:49860]
  17beta-estradiol + reduced [NADPH--hemoprotein reductase] + O2 = 4-hydroxy-17beta-estradiol + oxidized [NADPH--hemoprotein reductase] + H2O + H(+) [RHEA:47280]
  (4Z,7Z,10Z,13Z,16Z,19Z)-docosahexaenoate + reduced [NADPH--hemoprotein reductase] + O2 = (19R,20S)-epoxy-(4Z,7Z,10Z,13Z,16Z)-docosapentaenoate + oxidized [NADPH--hemoprotein reductase] + H2O + H(+) [RHEA:52120]
  all-trans-retinal + reduced [NADPH--hemoprotein reductase] + O2 = all-trans-retinoate + oxidized [NADPH--hemoprotein reductase] + H2O + 2 H(+) [RHEA:42088]
  (15S)-hydroperoxy-(5Z,8Z,11Z,13E)-eicosatetraenoate = 15-oxo-(5Z,8Z,11Z,13E)-eicosatetraenoate + H2O [RHEA:48636]
  (12S)-hydroperoxy-(5Z,8Z,10E,14Z)-eicosatetraenoate = 12-oxo-(5Z,8Z,10E,14Z)-eicosatetraenoate + H2O [RHEA:37947]
  (13S)-hydroperoxy-(9Z,11E)-octadecadienoate = 13-oxo-(9Z,11E)-octadecadienoate + H2O [RHEA:48716]
  (5S)-hydroperoxy-(6E,8Z,11Z,14Z)-eicosatetraenoate = 5-oxo-(6E,8Z,11Z,14Z)-eicosatetraenoate + H2O [RHEA:48632]
  (5Z,8Z,11Z,14Z,17Z)-eicosapentaenoate + reduced [NADPH--hemoprotein reductase] + O2 = (17R,18S)-epoxy-(5Z,8Z,11Z,14Z)-eicosatetraenoate + oxidized [NADPH--hemoprotein reductase] + H2O + H(+) [RHEA:39779]
  (5Z,8Z,11Z,14Z)-eicosatetraenoate + reduced [NADPH--hemoprotein reductase] + O2 = 19-hydroxy-(5Z,8Z,11Z,14Z)-eicosatetraenoate + oxidized [NADPH--hemoprotein reductase] + H2O + H(+) [RHEA:39759]
